A KEGG organism pathway
Organism: Anaeromyxobacter sp. Fw109-5 (Prokaryotes > Bacteria > Myxococcota > Anaeromyxobacter)
Genes are placed on KEGG's reference pathway by orthology. The organism may not use every step.

Reaction sequence 1
1. Pyruvate + Thiamin diphosphate => 2-(alpha-Hydroxyethyl)thiamine diphosphate. Pyruvate + Thiamin diphosphate <=> 2-(alpha-Hydroxyethyl)thiamine diphosphate + CO2 (R00014, EC 1.2.4.1). Catalysed by pyruvate dehydrogenase E1 component subunit alpha: Anae109_1993; pyruvate dehydrogenase E1 component subunit beta: Anae109_1994; pyruvate dehydrogenase E1 component: Anae109_4128.
2. 2-(alpha-Hydroxyethyl)thiamine diphosphate + Enzyme N6-(lipoyl)lysine <=> [Dihydrolipoyllysine-residue acetyltransferase] S-acetyldihydrolipoyllysine + Thiamin diphosphate (R03270, EC 1.2.4.1). Catalysed by pyruvate dehydrogenase E1 component subunit alpha: Anae109_1993; pyruvate dehydrogenase E1 component subunit beta: Anae109_1994; pyruvate dehydrogenase E1 component: Anae109_4128.
3. [Dihydrolipoyllysine-residue acetyltransferase] S-acetyldihydrolipoyllysine <=> Acetyl-CoA + Enzyme N6-(dihydrolipoyl)lysine. Acetyl-CoA + Enzyme N6-(dihydrolipoyl)lysine <=> CoA + [Dihydrolipoyllysine-residue acetyltransferase] S-acetyldihydrolipoyllysine (R02569, EC 2.3.1.12). Catalysed by pyruvate dehydrogenase E2 component (dihydrolipoyllysine-residue acetyltransferase): Anae109_1995, Anae109_4127.
Alternative to steps 1-3: Pyruvate => Acetyl-CoA. Pyruvate + CoA + NAD+ <=> Acetyl-CoA + CO2 + NADH + H+ (R00209, EC 1.2.1.104). Catalysed by pyruvate dehydrogenase E1 component subunit alpha: Anae109_1993; pyruvate dehydrogenase E1 component subunit beta: Anae109_1994; pyruvate dehydrogenase E1 component: Anae109_4128; dihydrolipoyl dehydrogenase: Anae109_1998; pyruvate dehydrogenase E2 component (dihydrolipoyllysine-residue acetyltransferase): Anae109_1995, Anae109_4127. Alternatively: 2 Reduced ferredoxin + Acetyl-CoA + CO2 + 2 H+ <=> 2 Oxidized ferredoxin + Pyruvate + CoA (R01196, EC 1.2.7.1, 1.2.7.11). Catalysed by 2-oxoglutarate/2-oxoacid ferredoxin oxidoreductase subunit alpha: Anae109_1891, Anae109_1894, Anae109_2994; 2-oxoglutarate/2-oxoacid ferredoxin oxidoreductase subunit beta: Anae109_1892, Anae109_1895, Anae109_2993; pyruvate-ferredoxin/flavodoxin oxidoreductase: Anae109_0236. Alternatively: Pyruvate + CoA + Oxidized flavodoxin <=> Acetyl-CoA + CO2 + Reduced flavodoxin (R10866, EC 1.2.8.1). Catalysed by pyruvate-ferredoxin/flavodoxin oxidoreductase: Anae109_0236.
4. Enzyme N6-(dihydrolipoyl)lysine <=> Enzyme N6-(lipoyl)lysine. Enzyme N6-(dihydrolipoyl)lysine + NAD+ <=> Enzyme N6-(lipoyl)lysine + NADH + H+ (R07618, EC 1.8.1.4). Catalysed by dihydrolipoyl dehydrogenase: Anae109_1998.

Reaction sequence 2
1. Acetyl-CoA <=> Acetyl phosphate. Acetyl-CoA + Orthophosphate <=> CoA + Acetyl phosphate (R00230, EC 2.3.1.8). Catalysed by phosphate acetyltransferase: Anae109_3100.
2. Acetyl phosphate <=> Acetate. ATP + Acetate <=> ADP + Acetyl phosphate (R00315, EC 2.7.2.1). Catalysed by acetate kinase: Anae109_1591, Anae109_3099.

Reaction sequence 3
1. (S)-Malate <=> Pyruvate + CO2. (S)-Malate + NADP+ <=> Pyruvate + CO2 + NADPH + H+ (R00216, EC 1.1.1.40). Catalysed by malate dehydrogenase (oxaloacetate-decarboxylating)(NADP+): Anae109_0502.
2. Pyruvate <=> Phosphoenolpyruvate. ATP + Pyruvate + Orthophosphate <=> AMP + Phosphoenolpyruvate + Diphosphate (R00206, EC 2.7.9.1). Catalysed by pyruvate, orthophosphate dikinase: Anae109_0385.

Further reactions
Oxaloacetate <=> (S)-Malate. (S)-Malate + NAD+ <=> Oxaloacetate + NADH + H+ (R00342, EC 1.1.1.37). Catalysed by malate dehydrogenase: Anae109_1589, Anae109_2185.
Phosphoenolpyruvate => Pyruvate. ATP + Pyruvate <=> ADP + Phosphoenolpyruvate (R00200, EC 2.7.1.40). Catalysed by pyruvate kinase: Anae109_4383.
Acetyl phosphate => Acetate. Acetyl phosphate + H2O <=> Acetate + Orthophosphate (R00317, EC 3.6.1.7). Catalysed by acylphosphatase: Anae109_0736.
Acetate <=> Acetyl adenylate. ATP + Acetate <=> Diphosphate + Acetyl adenylate (R00316, EC 6.2.1.1). Catalysed by acetyl-CoA synthetase: Anae109_1767, Anae109_2586, Anae109_3170, Anae109_3461.
Acetyl adenylate <=> Acetyl-CoA. Acetyl adenylate + CoA <=> AMP + Acetyl-CoA (R00236, EC 6.2.1.1). Catalysed by acetyl-CoA synthetase: Anae109_1767, Anae109_2586, Anae109_3170, Anae109_3461.
Acetyl-CoA => Acetoacetyl-CoA. 2 Acetyl-CoA <=> CoA + Acetoacetyl-CoA (R00238, EC 2.3.1.9). Catalysed by acetyl-CoA C-acetyltransferase: Anae109_1504.
Acetyl-CoA => (R)-2-Hydroxybutane-1,2,4-tricarboxylate. Acetyl-CoA + H2O + 2-Oxoglutarate <=> (R)-2-Hydroxybutane-1,2,4-tricarboxylate + CoA (R00271, EC 2.3.3.14). Catalysed by homocitrate synthase: Anae109_2393.
Acetyl-CoA => (S)-Malate. (S)-Malate + CoA <=> Acetyl-CoA + H2O + Glyoxylate (R00472, EC 2.3.3.9). Catalysed by malate synthase: Anae109_2963, Anae109_4061.
Pyruvate => Oxaloacetate. ATP + Pyruvate + HCO3- <=> ADP + Orthophosphate + Oxaloacetate (R00344, EC 6.4.1.1). Catalysed by pyruvate carboxylase: Anae109_2995.
Acetate <=> Acetyl-CoA. Succinyl-CoA + Acetate <=> Acetyl-CoA + Succinate (R10343, EC 2.8.3.18). Catalysed by succinyl-CoA:acetate CoA-transferase: Anae109_2477.
Acetyl-CoA => Malonyl-CoA. ATP + Acetyl-CoA + HCO3- <=> ADP + Orthophosphate + Malonyl-CoA (R00742, EC 6.4.1.2). Catalysed by acetyl-CoA carboxylase, biotin carboxylase subunit: Anae109_0279, Anae109_0695; acetyl-CoA carboxylase carboxyl transferase subunit alpha: Anae109_2311; acetyl-CoA carboxylase carboxyl transferase subunit beta: Anae109_2511; acetyl-CoA carboxylase biotin carboxyl carrier protein: Anae109_0694, Anae109_3861.
Acetyl-CoA => alpha-Isopropylmalate. alpha-Isopropylmalate + CoA <=> Acetyl-CoA + 3-Methyl-2-oxobutanoic acid + H2O (R01213, EC 2.3.3.13). Catalysed by 2-isopropylmalate synthase: Anae109_1753, Anae109_1874.
(R)-Lactate => Pyruvate. (R)-Lactate + Acceptor <=> Pyruvate + Reduced acceptor (R00297, EC 1.1.99.6). Catalysed by D-lactate dehydrogenase: Anae109_1439.
Phosphoenolpyruvate => Pyruvate. Nucleoside triphosphate + Pyruvate <=> NDP + Phosphoenolpyruvate (R02320, EC 2.7.1.40). Catalysed by pyruvate kinase: Anae109_4383.
Oxaloacetate <=> Phosphoenolpyruvate. GTP + Oxaloacetate <=> GDP + Phosphoenolpyruvate + CO2 (R00431, EC 4.1.1.32). Catalysed by phosphoenolpyruvate carboxykinase (GTP): Anae109_3803.
Oxaloacetate <=> Phosphoenolpyruvate. ITP + Oxaloacetate <=> IDP + Phosphoenolpyruvate + CO2 (R00726, EC 4.1.1.32). Catalysed by phosphoenolpyruvate carboxykinase (GTP): Anae109_3803.
(S)-Malate <=> Fumarate. (S)-Malate <=> Fumarate + H2O (R01082, EC 4.2.1.2). Catalysed by fumarate hydratase, class I: Anae109_3051; fumarate hydratase, class II: Anae109_1258.
(S)-Lactate <=> (R)-Lactate (R01450, EC 5.1.2.1). Catalysed by lactate racemase: Anae109_0509, Anae109_3618.
Ethanol <=> Acetaldehyde. Ethanol + NADP+ <=> Acetaldehyde + NADPH + H+ (R00746, EC 1.1.1.2). Catalysed by alcohol dehydrogenase (NADP+): Anae109_2974, Anae109_3207, Anae109_3208.
Ethanol <=> Acetaldehyde. Ethanol + NAD+ <=> Acetaldehyde + NADH + H+ (R00754, EC 1.1.1.1). Catalysed by alcohol dehydrogenase, propanol-preferring: Anae109_3065, Anae109_4129.
(R)-S-Lactoylglutathione => (R)-Lactate. (R)-S-Lactoylglutathione + H2O <=> Glutathione + (R)-Lactate (R01736, EC 3.1.2.6). Catalysed by hydroxyacylglutathione hydrolase: Anae109_1866, Anae109_3590.
(R)-S-Lactoylglutathione <=> Methylglyoxal. (R)-S-Lactoylglutathione <=> Glutathione + Methylglyoxal (R02530, EC 4.4.1.5). Catalysed by lactoylglutathione lyase: Anae109_2364.

Compounds on the reference map, across all species
Pyruvate; Acetyl-CoA; Acetate; Oxaloacetate; Succinate; Formate; Thiamin diphosphate; Phosphoenolpyruvate; Malonyl-CoA; Acetaldehyde; Fumarate; (S)-Malate; (S)-Lactate; Acetyl phosphate; (R)-Lactate; Acetoacetyl-CoA; (S)-Lactaldehyde; Ethanol; Methylglyoxal; (R)-Lactaldehyde; (R)-2-Hydroxybutane-1,2,4-tricarboxylate; (R)-2-Ethylmalate; alpha-Isopropylmalate; Acetylenedicarboxylate; (R)-S-Lactoylglutathione; 2-Hydroxyethylenedicarboxylate; 2-(alpha-Hydroxyethyl)thiamine diphosphate; Acetyl adenylate; 2-Propylmalate; Enzyme N6-(lipoyl)lysine; Enzyme N6-(dihydrolipoyl)lysine; [Dihydrolipoyllysine-residue acetyltransferase] S-acetyldihydrolipoyllysine

Name of this pathway: Pyruvate metabolism - Anaeromyxobacter sp. Fw109-5
KEGG pathway afw00620
Class: Metabolism > Carbohydrate metabolism

Modules complete in this genome
Phosphate acetyltransferase-acetate kinase pathway, acetyl-CoA => acetate (M00579)
Pyruvate oxidation, pyruvate => acetyl-CoA (M00307)
CAM (Crassulacean acid metabolism), light (M00169)

Related pathways
Glycolysis / Gluconeogenesis; Citrate cycle (TCA cycle); Fatty acid biosynthesis; Alanine, aspartate and glutamate metabolism; Glycine, serine and threonine metabolism; Valine, leucine and isoleucine biosynthesis; Lysine biosynthesis; Glyoxylate and dicarboxylate metabolism; Propanoate metabolism; Butanoate metabolism; Nicotinate and nicotinamide metabolism
